L-leucine biosynthesis in Tetrapisispora phaffii CBS 4417

Class: Amino-acid biosynthesis. Proteins placed by automatic annotation (unreviewed entries).

Sub-pathway: L-leucine from 3-methyl-2-oxobutanoate
Step 2 of 4: 3-isopropylmalate dehydratase (EC 4.2.1.33). Genes: TPHA0K01610 (TPHA_0K01610, G8BZG6)
  (2R,3S)-3-isopropylmalate = (2S)-2-isopropylmalate [RHEA:32287]
Step 3 of 4: 3-isopropylmalate dehydrogenase (EC 1.1.1.85). Genes: TPHA0B03730 (TPHA_0B03730, G8BPW4)
  (2R,3S)-3-isopropylmalate + NAD(+) = 4-methyl-2-oxopentanoate + CO2 + NADH [RHEA:32271]
